N-acetylmuramate degradation in Rheinheimera lutimaris

Class: Amino-sugar metabolism. Proteins placed by automatic annotation (unreviewed entries).

Member: N-acetylmuramic acid 6-phosphate etherase (EC 4.2.1.126). Genes: murQ (HRH59_09965, A0A7Y5AQW5)
  N-acetyl-D-muramate 6-phosphate + H2O = N-acetyl-D-glucosamine 6-phosphate + (R)-lactate [RHEA:26410]
